MapMan bin: Nutrient uptake > nitrogen assimilation > aspartate aminotransferase
Species: Arabidopsis thaliana
Database: MapMan bin assignment (MapMan store resource 532)
Identifier: 25.1.6
Parent bin: Nutrient uptake > nitrogen assimilation

Genes assigned to this bin (5):
ASP1, ASP2, ASP3, ASP4, ASP5
